One subsystem of EMBL GEMs Rhizobacter gummiphilus NS21, a genome-scale metabolic model of Rhizobacter gummiphilus NS21: 3 reactions and 3 genes.
The model file names no subsystems; reactions are grouped by the subsystem or pathway that their identifiers have in BiGG, VMH, KEGG or MetaCyc, so a group may be only a fragment of its pathway.

1. HSDx, EC 1.1.1.3
   L-Homoserine + NAD+ ⇌ L-Aspartate 4-semialdehyde + H+ + NADH  (cytosol)
   Genes: WP_085751513.1

2. L-allo-Threonine Aldolase, EC 4.1.2.5
   L-Allo-threonine → Acetaldehyde + Glycine  (cytosol)
   Genes: WP_085750924.1 or WP_085752254.1

3. Threonine aldolase, EC 4.1.2.5
   L-Threonine → Acetaldehyde + Glycine  (cytosol)
   Genes: WP_085750924.1 or WP_085752254.1

Genes: WP_085751513.1, WP_085750924.1, WP_085752254.1

Subsystem: Glycine, serine, alanine, and threonine metabolism